FAD biosynthesis in Cellulophaga algicola DSM 14237

Class: Cofactor biosynthesis. Proteins placed by automatic annotation (unreviewed entries).

Sub-pathway: FAD from FMN
Step 1 of 1: FAD synthase (EC 2.7.7.2); riboflavin kinase (EC 2.7.1.26). Genes: Celal_1899 (E6XEX7)
  FMN + ATP + H(+) = FAD + diphosphate [RHEA:17237]
  riboflavin + ATP = FMN + ADP + H(+) [RHEA:14357]
